# Atrazine degradation - Bradyrhizobium symbiodeficiens
KEGG pathway bsym00791
Organism: Bradyrhizobium symbiodeficiens (Prokaryotes > Bacteria > Alphaproteobacteria > Bradyrhizobium)
Genes are placed on KEGG's reference pathway by orthology. The organism may not use every step.
Class: Metabolism > Xenobiotics biodegradation and metabolism

Reactions:
  Urea => CO2. Urea + H2O <=> CO2 + 2 Ammonia (R00131, EC 3.5.1.5). Catalysed by urease subunit alpha: ureC (CIT39_26790), ureC (CIT39_18695); urease subunit beta: CIT39_26800; urease subunit gamma: CIT39_26805; urease subunit gamma/beta: ureB (CIT39_18700).
  Urea-1-carboxylate => CO2. Urea-1-carboxylate + H2O <=> 2 CO2 + 2 Ammonia (R00005, EC 3.5.1.54). Catalysed by allophanate hydrolase: atzF (CIT39_29330), CIT39_23950.
  Urea => HCO3-. Urea + 2 H2O <=> HCO3- + 2 Ammonia (R13420, EC 3.5.1.5). Catalysed by urease subunit alpha: ureC; urease subunit beta: CIT39_26800; urease subunit gamma: CIT39_26805; urease subunit gamma/beta: ureB.
  Cyanuric acid => 1-Carboxybiuret. Cyanuric acid + H2O <=> 1-Carboxybiuret (R12332, EC 3.5.2.15). Catalysed by cyanuric acid amidohydrolase: CIT39_03550.
  1-Carboxybiuret => Urea-1,3-dicarboxylate. 1-Carboxybiuret + H2O <=> Urea-1,3-dicarboxylate + Ammonia (R12333, EC 3.5.1.131). Catalysed by 1-carboxybiuret hydrolase: CIT39_29345.
